One subsystem of EMBL GEMs Ectothiorhodospira magna B7 7, a genome-scale metabolic model of Ectothiorhodospira magna B7 7: 24 reactions and 23 genes.
The model file names no subsystems; reactions are grouped by the subsystem or pathway that their identifiers have in BiGG, VMH, KEGG or MetaCyc, so a group may be only a fragment of its pathway.

reaction | equation | compartment | EC | gene rule | PMID
3-deoxy-D-arabino-heptulosonate 7-phosphate synthetase | D-Erythrose 4-phosphate + H2O + Phosphoenolpyruvate → 2-Dehydro-3-deoxy-D-arabino-heptonate 7-phosphate + Phosphate | cytosol | 2.5.1.54 | WP_090208040.1 or WP_090208580.1 | -
3-dehydroquinate synthase | 2-Dehydro-3-deoxy-D-arabino-heptonate 7-phosphate → 3-Dehydroquinate + Phosphate | cytosol | 4.2.3.4 | WP_090206563.1 | -
3-dehydroquinate dehydratase, irreversible | 3-Dehydroquinate → 3-Dehydroshikimate + H2O | cytosol | 4.2.1.10 | WP_090205002.1 | -
Shikimate dehydrogenase | 3-Dehydroshikimate + H+ + Nicotinamide adenine dinucleotide phosphate - reduced ⇌ Nicotinamide adenine dinucleotide phosphate + Shikimate | cytosol | 1.1.1.282 | WP_090203887.1 | -
Shikimate kinase | ATP + Shikimate → ADP + H+ + Shikimate 5-phosphate | cytosol | 2.7.1.71 | WP_090206402.1 | -
3-phosphoshikimate 1-carboxyvinyltransferase | Phosphoenolpyruvate + Shikimate 5-phosphate ⇌ 5-O-(1-Carboxyvinyl)-3-phosphoshikimate + Phosphate | cytosol | 2.5.1.19 | WP_090205928.1 | -
Chorismate synthase | 5-O-(1-Carboxyvinyl)-3-phosphoshikimate → Chorismate + Phosphate | cytosol | 4.2.3.5 | WP_090203248.1 | -
Anthranilate synthase | Chorismate + L-Glutamine → Anthranilate + L-Glutamate + H+ + Pyruvate | cytosol | 4.1.3.27 | WP_090206990.1 or (WP_090206910.1 and WP_090206913.1) | -
Anthranilate phosphoribosyltransferase | Anthranilate + 5-Phospho-alpha-D-ribose 1-diphosphate → Diphosphate + N-(5-Phospho-D-ribosyl)anthranilate | cytosol | 2.4.2.18 | WP_090206917.1 | -
Phosphoribosylanthranilate isomerase (irreversible) | N-(5-Phospho-D-ribosyl)anthranilate → 1-(2-Carboxyphenylamino)-1-deoxy-D-ribulose 5-phosphate | cytosol | 5.3.1.24 | WP_090207866.1 | -
Indole-3-glycerol-phosphate synthase | 1-(2-Carboxyphenylamino)-1-deoxy-D-ribulose 5-phosphate + H+ → C'-(3-Indolyl)-glycerol 3-phosphate + CO2 + H2O | cytosol | 4.1.1.48 | WP_090206922.1 | -
Tryptophan synthase (indoleglycerol phosphate) | C'-(3-Indolyl)-glycerol 3-phosphate + L-Serine → Glyceraldehyde 3-phosphate + H2O + L-Tryptophan | cytosol | 4.2.1.20 | WP_090204447.1 or (WP_090207755.1 and WP_090207758.1) | -
Tryptophan synthase (indoleglycerol phosphate) | C'-(3-Indolyl)-glycerol 3-phosphate → Glyceraldehyde 3-phosphate + Indole | cytosol | 4.2.1.20 | WP_090207758.1 | -
Tryptophan synthase (indole) | Indole + L-Serine → H2O + L-Tryptophan | cytosol | 4.2.1.20 | WP_090204447.1 or WP_090207755.1 | -
Phenylalanine transaminase | 2-Oxoglutarate + L-Phenylalanine ⇌ L-Glutamate + Phenylpyruvate | cytosol | 2.6.1.9 | WP_090205522.1 or WP_090205733.1 or WP_090205768.1 | -
Tyrosine transaminase | 2-Oxoglutarate + L-Tyrosine ⇌ 3-(4-Hydroxyphenyl)pyruvate + L-Glutamate | cytosol | 2.6.1.1, 2.6.1.5, 2.6.1.57 | WP_090205733.1 or WP_090205768.1 | -
Indolepyruvate ferredoxin oxidoreductase (hydroxyphenylpyvurate) | 3-(4-Hydroxyphenyl)pyruvate + Coenzyme A + Ferredoxin (oxidized form 4:2) ⇌ CO2 + H+ + 4 Hydroxyphenylacetyl CoA C29H42N7O18P3S + Ferredoxin (reduced form 4:2) | cytosol | - | WP_090209246.1 and WP_090209249.1 | -
Indolepyruvate ferredoxin oxidoreductase (phenylpyvurate) | Coenzyme A + Phenylpyruvate + Ferredoxin (oxidized form 4:2) ⇌ CO2 + H+ + Phenylacetyl-CoA + Ferredoxin (reduced form 4:2) | cytosol | - | WP_090209246.1 and WP_090209249.1 | -
Indolepyruvate ferredoxin oxidoreductase | Coenzyme A + Indolepyruvate + Ferredoxin (oxidized form 4:2) ⇌ CO2 + H+ + Ferredoxin (reduced form 4:2) + S-2-(indol-3-yl)acetyl-CoA | cytosol | - | WP_090209246.1 and WP_090209249.1 | -
Chorismate mutase | Chorismate → Prephenate | cytosol | 5.4.99.5 | WP_090205771.1 | -
Prephenate dehydrogenase | Nicotinamide adenine dinucleotide + Prephenate → 3-(4-Hydroxyphenyl)pyruvate + CO2 + Nicotinamide adenine dinucleotide - reduced | cytosol | 1.3.1.12 | WP_090205928.1 | -
Prephenate dehydratase | H+ + Prephenate → CO2 + H2O + Phenylpyruvate | cytosol | 4.2.1.91 | WP_090205771.1 | -
Indole 3 pyruvate decarboxylase | H+ + Indolepyruvate ⇌ CO2 + Indole 3 acetaldehyde | cytosol | 4.1.1.74 | - | -
Phospho-L-tyrosine phosphatase (periplasmic) | H2O + Phosphotyrosine → Phosphate + L-Tyrosine | periplasm | - | - | -

Genes: WP_090206917.1, WP_090206990.1, WP_090206910.1, WP_090206913.1, WP_090205771.1, WP_090203248.1, WP_090208040.1, WP_090208580.1, WP_090206563.1, WP_090205002.1, WP_090206922.1, WP_090209246.1, WP_090209249.1, WP_090205522.1, WP_090205733.1, WP_090205768.1, WP_090205928.1, WP_090207866.1, WP_090203887.1, WP_090206402.1, WP_090204447.1, WP_090207755.1, WP_090207758.1

Subsystem: Tyrosine, Tryptophan, and Phenylalanine Metabolism